Organism: Nocardioides humilatus. Proteins placed by automatic annotation (unreviewed entries).

Sub-pathway: UDP-alpha-D-glucuronate from UDP-alpha-D-glucose
Step 1 of 1: UDP-glucose 6-dehydrogenase (EC 1.1.1.22). Genes: F0U44_03880 (A0A5B1LP74)
  UDP-alpha-D-glucose + 2 NAD(+) + H2O = UDP-alpha-D-glucuronate + 2 NADH + 3 H(+) [RHEA:23596]

Pathway: UDP-alpha-D-glucuronate biosynthesis (nucleotide-sugar biosynthesis) in Nocardioides humilatus.
